AMP biosynthesis via de novo pathway in Pseudomonas tructae

Class: Purine metabolism. Proteins placed by automatic annotation (unreviewed entries).

Sub-pathway: AMP from IMP
Step 1 of 2: adenylosuccinate synthase (EC 6.3.4.4). Genes: purA (EXN22_04025, A0A411MDI9)
  IMP + L-aspartate + GTP = N(6)-(1,2-dicarboxyethyl)-AMP + GDP + phosphate + 2 H(+) [RHEA:15753]
Step 2 of 2: adenylosuccinate lyase (EC 4.3.2.2). Genes: EXN22_11045 (A0A411MHP0)
  N(6)-(1,2-dicarboxyethyl)-AMP = fumarate + AMP [RHEA:16853]
  (2S)-2-[5-amino-1-(5-phospho-beta-D-ribosyl)imidazole-4-carboxamido]succinate = 5-amino-1-(5-phospho-beta-D-ribosyl)imidazole-4-carboxamide + fumarate [RHEA:23920]
